Mitochondrial fatty acid beta-oxidation in Prunella fulvescens

Class: Lipid metabolism. Proteins placed by automatic annotation (unreviewed entries).

Member: long-chain-acyl-CoA dehydrogenase (EC 1.3.8.8). Genes: Acadl (PRUFUL_R03061, A0A7L2ZGD5)
  hexanoyl-CoA + oxidized [electron-transfer flavoprotein] + H(+) = (2E)-hexenoyl-CoA + reduced [electron-transfer flavoprotein] [RHEA:43464]
  oxidized [electron-transfer flavoprotein] + hexadecanoyl-CoA + H(+) = (2E)-hexadecenoyl-CoA + reduced [electron-transfer flavoprotein] [RHEA:43448]
  tetradecanoyl-CoA + oxidized [electron-transfer flavoprotein] + H(+) = (2E)-tetradecenoyl-CoA + reduced [electron-transfer flavoprotein] [RHEA:47316]
  dodecanoyl-CoA + oxidized [electron-transfer flavoprotein] + H(+) = (2E)-dodecenoyl-CoA + reduced [electron-transfer flavoprotein] [RHEA:47296]
  decanoyl-CoA + oxidized [electron-transfer flavoprotein] + H(+) = (2E)-decenoyl-CoA + reduced [electron-transfer flavoprotein] [RHEA:48176]
  octanoyl-CoA + oxidized [electron-transfer flavoprotein] + H(+) = (2E)-octenoyl-CoA + reduced [electron-transfer flavoprotein] [RHEA:48180]
  eicosanoyl-CoA + oxidized [electron-transfer flavoprotein] + H(+) = (2E)-eicosenoyl-CoA + reduced [electron-transfer flavoprotein] [RHEA:47236]
  oxidized [electron-transfer flavoprotein] + (9Z)-octadecenoyl-CoA + H(+) = (2E,9Z)-octadecadienoyl-CoA + reduced [electron-transfer flavoprotein] [RHEA:47300]
  a long-chain 2,3-saturated fatty acyl-CoA + oxidized [electron-transfer flavoprotein] + H(+) = a long-chain (2E)-enoyl-CoA + reduced [electron-transfer flavoprotein] [RHEA:17721]
  octadecanoyl-CoA + oxidized [electron-transfer flavoprotein] + H(+) = (2E)-octadecenoyl-CoA + reduced [electron-transfer flavoprotein] [RHEA:47240]
  (5Z)-tetradecenoyl-CoA + oxidized [electron-transfer flavoprotein] + H(+) = (2E,5Z)-tetradecadienoyl-CoA + reduced [electron-transfer flavoprotein] [RHEA:47448]
  docosanoyl-CoA + oxidized [electron-transfer flavoprotein] + H(+) = (2E)-docosenoyl-CoA + reduced [electron-transfer flavoprotein] [RHEA:47228]
  tetracosanoyl-CoA + oxidized [electron-transfer flavoprotein] + H(+) = (2E)-tetracosenoyl-CoA + reduced [electron-transfer flavoprotein] [RHEA:47232]
